Pathway: Quorum sensing - Pseudodesulfovibrio piezophilus
KEGG pathway dpi02024
Organism: Pseudodesulfovibrio piezophilus (Prokaryotes > Bacteria > Thermodesulfobacteriota > Pseudodesulfovibrio)
Derived from the reference map by orthology, which does not show that the pathway is active here.
Class: Cellular Processes > Cellular community - prokaryotes

Genes
- luxP (BN4_11576): Autoinducer 2-binding periplasmic protein luxP [K10910]
- trpE (BN4_11441): Anthranilate synthase component 1 [K01657; EC 4.1.3.27]
- trpG (BN4_11442): Anthranilate synthase component II [K01658; EC 4.1.3.27]
- ynjB (BN4_12713): Protein ynjB [K02055]
- BN4_12711: putative ABC transporter, permease protein [K02053]
- BN4_12712: putative ABC transporter, permease protein [K02054]
- BN4_12714: ABC transporter related [K02052]
- BN4_10429: Extracellular ligand-binding receptor [K01999]
- BN4_10663: exported protein of unknown function [K01999]
- BN4_11801: Extracellular ligand-binding receptor [K01999]
- BN4_11950: Extracellular ligand-binding receptor [K01999]
- BN4_12340: Extracellular ligand-binding receptor [K01999]
- BN4_12641: Extracellular ligand-binding receptor [K01999]
- BN4_20145: Extracellular ligand-binding receptor [K01999]
- BN4_20370: Extracellular ligand-binding receptor [K01999]
- braD (BN4_11800): High-affinity branched-chain amino acid transport system permease protein BraD [K01997]
- livH (BN4_12640): Inner-membrane translocator [K01997]
- BN4_20144: ABC transporter permease protein [K01997]
- braD (BN4_20371): High-affinity branched-chain amino acid transport system permease protein BraD [K01997]
- braE (BN4_11799): High-affinity branched-chain amino acid transport system permease protein BraE [K01998]
- livM (BN4_12639): Inner-membrane translocator [K01998]
- BN4_20143: Inner-membrane translocator [K01998]
- braE (BN4_20372): High-affinity branched-chain amino acid transport system permease protein BraE [K01998]
- livG (BN4_11802): High-affinity branched-chain amino acid transport ATP-binding protein LivG [K01995]
- cysA (BN4_12638): Sulfate/thiosulfate import ATP-binding protein [K01995]
- braF (BN4_20142): High-affinity branched-chain amino acid transport ATP-binding protein BraF [K01995]
- livG (BN4_20373): High-affinity branched-chain amino acid transport ATP-binding protein LivG [K01995]
- braG (BN4_11798): High-affinity branched-chain amino acid transport ATP-binding protein BraG [K01996]
- livF (BN4_12637): High-affinity branched-chain amino acid transport ATP-binding protein BraG [K01996]
- braG (BN4_20141): High-affinity branched-chain amino acid transport ATP-binding protein BraG [K01996]
- braG (BN4_20374): High-affinity branched-chain amino acid transport ATP-binding protein BraG [K01996]
- BN4_12612: Beta-lactamase domain protein [K13075; EC 3.1.1.81]
- yngI (BN4_10961): acyl-CoA synthetase yngI [K01897; EC 6.2.1.3]
- fadD (BN4_12643): Long-chain-fatty-acid--CoA ligase [K01897; EC 6.2.1.3]
- BN4_11416: putative transcriptional regulator, Crp/Fnr family [K10914]
- BN4_11631: Riboflavin biosynthesis protein RibD [K11752; EC 3.5.4.26, 1.1.1.193]
- BN4_11781: conserved membrane protein of unknown function [K09936]
- dppA (BN4_10036): Extracellular solute-binding protein family 5 [K02035]
- appA (BN4_10257): Extracellular solute-binding protein family 5 [K02035]
- BN4_11144: Dipeptide ABC transporter, solute-binding protein [K02035]
- BN4_10035: Binding-protein-dependent transport systems inner membrane component [K02033]
- BN4_11145: Binding-protein-dependent transport systems inner membrane component [K02033]
- appB (BN4_11288): Oligopeptide transport system permease protein AppB [K02033]
- BN4_10034: Binding-protein-dependent transport systems inner membrane component [K02034]
- BN4_11146: Dipeptide ABC transporter, permease protein [K02034]
- appC (BN4_11289): Oligopeptide transport system permease protein AppC [K02034]
- BN4_10033: putative enzyme [K02031]
- appD (BN4_10383): Oligopeptide transport ATP-binding protein AppD [K02031]
- BN4_11147: ATPase [K02031]
- appF (BN4_10032): Oligopeptide transport ATP-binding protein AppF [K02032]
- appF (BN4_10382): Oligopeptide transport ATP-binding protein AppF [K02032]
- oxaA (BN4_11420): Inner membrane protein oxaA [K03217]
- secE (BN4_20456): Preprotein translocase, SecE subunit [K03073]
- BN4_10449: conserved protein of unknown function [K03075]
- secY (BN4_20488): Preprotein translocase subunit secY [K03076]
- BN4_10500: conserved protein of unknown function [K03210]
- secA (BN4_11680): Protein translocase subunit secA [K03070; EC 7.4.2.8]
- BN4_10288: Signal recognition particle-docking protein FtsY [K03110]
- ffh (BN4_11700): Signal recognition particle protein [K03106; EC 3.6.5.4]
